Pathway: Two-component system - Paraburkholderia phenoliruptrix
KEGG pathway bpx02020
Organism: Paraburkholderia phenoliruptrix (Prokaryotes > Bacteria > Betaproteobacteria > Paraburkholderia)
Derived from the reference map by orthology, which does not show that the pathway is active here.
Class: Environmental Information Processing > Signal transduction

[Interactions and regulation (reference wiring, genes placed by orthology)]
* Key: -> activation, -| inhibition, => induced expression, =| repressed expression, --- binding, -+- dissociation, ..> indirect effect, -/- lost interaction, ... state change.
* Orthophosphate is linked to BUPH_03067 [phoR] (relation type not given)
* BUPH_03067 [phoR] -> BUPH_03068 [phoB] (phosphorylation)
* Potassium cation is linked to BUPH_05320 [envZ] group (BUPH_05320 [envZ], BUPH_06316 [envZ], BUPH_05765 [envZ], BUPH_02232 [envZ], BUPH_00386 [envZ]) (relation type not given)
* BUPH_05320 [envZ] group -> BUPH_05321 [ompR] group (BUPH_05321 [ompR], BUPH_06310 [ompR], BUPH_02231 [ompR], BUPH_06315 [ompR], BUPH_00387 [ompR], BUPH_08116 [ompR]) (phosphorylation)
* D-Glucose is linked to BUPH_01383 [rcsC] (relation type not given)
* Copper is linked to BUPH_00991 [cusS]/BUPH_05776 [cusS] (relation type not given)
* BUPH_00991 [cusS]/BUPH_05776 [cusS] -> BUPH_00992 [cusR]/BUPH_05777 [cusR] (phosphorylation)
* BUPH_04236 [evgS] -> BUPH_01426 [evgA] (phosphorylation)
* BUPH_01444 [fimZ] => BUPH_00023 [ampC]
* L-Noradrenaline/L-Adrenaline -> BUPH_02136 [qseC]/BUPH_02076 [qseC]
* BUPH_02136 [qseC]/BUPH_02076 [qseC] -> BUPH_02135 [qseB]/BUPH_02075 [qseB] (phosphorylation)
* BUPH_02135 [qseB]/BUPH_02075 [qseB] => BUPH_03784 [fliC]; BUPH_03753 [fliA]; BUPH_00672 [motA]/BUPH_03771 [motA]/BUPH_05865 [motA]; BUPH_00713 [flhD]/BUPH_03773 [flhD]; BUPH_00714 [flhC]/BUPH_03772 [flhC]
* Potassium cation -> BUPH_05192 [kdpD]
* BUPH_05192 [kdpD] -> BUPH_05191 [kdpE] (phosphorylation)
* BUPH_05191 [kdpE] => BUPH_05195 [kdpA]; BUPH_05194 [kdpB]; BUPH_05193 [kdpC]
* BUPH_01129 [tctE]/BUPH_00462 [tctE]/BUPH_00424 [tctE] -> BUPH_00425 [tctD]/BUPH_00461 [tctD]/BUPH_01130 [tctD] (phosphorylation)
* BUPH_02736 [glnD] -> BUPH_05329 [glnB]
* BUPH_05329 [glnB] -> BUPH_02895 [glnL]
* BUPH_02895 [glnL] -> BUPH_02894 [glnG] (phosphorylation)
* BUPH_02894 [glnG] => BUPH_00621 [glnA] group (BUPH_00621 [glnA], BUPH_04746 [glnA], BUPH_02896 [glnA], BUPH_02127 [glnA])
* Nitrogen is linked to BUPH_02895 [glnL] and BUPH_03962 [ntrY] (relation type not given)
* BUPH_03962 [ntrY] -> BUPH_03963 [ntrX] (phosphorylation)
* BUPH_03963 [ntrX] => nifA
* Succinate/(S)-Malate/L-Aspartate is linked to BUPH_04140 [dctB]/BUPH_02588 [dctB] (relation type not given)
* BUPH_04140 [dctB]/BUPH_02588 [dctB] -> BUPH_04141 [dctD]/BUPH_02587 [dctD] (phosphorylation)
* BUPH_04141 [dctD]/BUPH_02587 [dctD] => BUPH_03560 [dctA] group (BUPH_03560 [dctA], BUPH_05500 [dctA], BUPH_04139 [dctA], BUPH_01047 [dctA])
* BUPH_00301 [rpoN]/BUPH_04209 [rpoN] => BUPH_03464 [pilA]
* L-Noradrenaline/L-Adrenaline is linked to BUPH_02136 [qseC]/BUPH_02076 [qseC] (relation type not given)
* the complex of BUPH_03768 [cheA]/BUPH_01352 [cheA] + BUPH_01382 [aer] group (BUPH_01382 [aer], BUPH_04838 [tsr], BUPH_03766 [tsr], BUPH_04225 [tsr], BUPH_01410 [tsr], BUPH_01957 [tsr], BUPH_05528 [tsr], BUPH_02037 [tsr], BUPH_00933 [mcp], BUPH_01416 [mcp], BUPH_05879 [mcp], BUPH_01037 [mcp], BUPH_01109 [mcp], BUPH_06707 [mcp], BUPH_02705 [mcp], BUPH_01995 [mcp], BUPH_00669 [mcp], BUPH_01600 [mcp], BUPH_01620 [mcp], BUPH_02975 [mcp], BUPH_03017 [mcp], BUPH_01104 [mcp]) + BUPH_03767 [cheW] -> BUPH_01355 [cheY]/BUPH_03762 [cheY]/BUPH_03769 [cheY]; BUPH_01068 [cheB] group (BUPH_01068 [cheB], BUPH_00272 [cheB], BUPH_03763 [cheB], BUPH_01070 [cheBR], BUPH_08337 [cheBR]); BUPH_01770 [cheV] (phosphorylation)
* BUPH_01068 [cheB] group -| BUPH_01382 [aer] group (demethylation)
* BUPH_00273 [cheR] group (BUPH_00273 [cheR], BUPH_03765 [cheR], BUPH_01070 [cheBR], BUPH_08337 [cheBR]) -> BUPH_01382 [aer] group (methylation)
* CAI-1 is linked to BUPH_01074 [cqsS] (relation type not given)
* BUPH_03987 [regB] -> BUPH_03988 [regA] (phosphorylation)
* BUPH_03988 [regA] => BUPH_04042 [CYC]/BUPH_05438 [CYC]/BUPH_01548 [CYC]; nifA; BUPH_06273 [UQCRFS1]; BUPH_06272 [CYTB]; BUPH_06271 [CYC1]; BUPH_05706 [cydA]/BUPH_06171 [cydA]; BUPH_05707 [cydB]/BUPH_06172 [cydB]
* BUPH_03750 [flgM] -| BUPH_03753 [fliA]

[Genes]
* BUPH_03067: two-component system, OmpR family, phosphate regulon sensor histidine kinase PhoR [K07636; EC 2.7.13.3]
* BUPH_03068: two-component system, OmpR family, phosphate regulon response regulator PhoB [K07657]
* BUPH_03073: phosphate transport system substrate-binding protein [K02040]
* BUPH_05320: two-component system, OmpR family, osmolarity sensor histidine kinase EnvZ [K07638; EC 2.7.13.3]
* BUPH_06316: two-component system, OmpR family, osmolarity sensor histidine kinase EnvZ [K07638; EC 2.7.13.3]
* BUPH_05765: two-component system, OmpR family, osmolarity sensor histidine kinase EnvZ [K07638; EC 2.7.13.3]
* BUPH_02232: two-component system, OmpR family, osmolarity sensor histidine kinase EnvZ [K07638; EC 2.7.13.3]
* BUPH_00386: integral membrane sensor signal transduction histidine kinase [K07638; EC 2.7.13.3]
* BUPH_05321: two-component system, OmpR family, phosphate regulon response regulator OmpR [K07659]
* BUPH_06310: winged helix family two component transcriptional regulator [K07659]
* BUPH_02231: two-component system, OmpR family, phosphate regulon response regulator OmpR [K07659]
* BUPH_06315: winged helix family two component transcriptional regulator [K07659]
* BUPH_00387: winged helix family two component transcriptional regulator [K07659]
* BUPH_08116: winged helix family two component transcriptional regulator [K07659]
* BUPH_03440: peptidase S1C, Do family protein [K04771; EC 3.4.21.107]
* BUPH_03114: peptidase S1C, Do family protein [K04771; EC 3.4.21.107]
* BUPH_05584: PDZ/DHR/GLGF domain-containing protein [K04771; EC 3.4.21.107]
* BUPH_01835: multidrug efflux transporter MdtA [K07799]
* BUPH_01834: RND superfamily, multidrug transport protein MdtB [K07788]
* BUPH_01833: RND superfamily, multidrug transport protein MdtC [K07789]
* BUPH_00991: two-component system, OmpR family, heavy metal sensor histidine kinase CusS [K07644; EC 2.7.13.3]
* BUPH_05776: two-component system, OmpR family, heavy metal sensor histidine kinase CusS [K07644; EC 2.7.13.3]
* BUPH_00992: two-component system, OmpR family, copper resistance phosphate regulon response regulator CusR [K07665]
* BUPH_05777: two-component system, OmpR family, copper resistance phosphate regulon response regulator CusR [K07665]
* BUPH_02136: two-component system, OmpR family, sensor histidine kinase QseC [K07645; EC 2.7.13.3]
* BUPH_02076: two-component system, OmpR family, sensor histidine kinase QseC [K07645; EC 2.7.13.3]
* BUPH_02135: two-component system, OmpR family, response regulator [K07666]
* BUPH_02075: winged helix family two component transcriptional regulator [K07666]
* BUPH_00713: flagellar transcriptional activator FlhD [K02403]
* BUPH_03773: flagellar transcriptional activator FlhD [K02403]
* BUPH_00714: flagellar transcriptional activator FlhC [K02402]
* BUPH_03772: flagellar transcriptional activator FlhC [K02402]
* BUPH_03784: flagellin [K02406]
* BUPH_03753: RNA polymerase sigma factor for flagellar operon FliA [K02405]
* BUPH_00672: chemotaxis protein MotA [K02556]
* BUPH_03771: chemotaxis protein MotA [K02556]
* BUPH_05865: chemotaxis protein MotA [K02556]
* BUPH_05192: two-component system, OmpR family, sensor histidine kinase KdpD [K07646; EC 2.7.13.3]
* BUPH_05191: two-component system, OmpR family, KDP operon response regulator KdpE [K07667]
* BUPH_05195: K+-transporting ATPase ATPase A chain [K01546]
* BUPH_05194: K+-transporting ATPase ATPase B chain [K01547; EC 7.2.2.6]
* BUPH_05193: K+-transporting ATPase ATPase C chain [K01548]
* BUPH_01129: two-component system, OmpR family, sensor histidine kinase TctE [K07649; EC 2.7.13.3]
* BUPH_00462: two-component system, OmpR family, sensor histidine kinase TctE [K07649; EC 2.7.13.3]
* BUPH_00424: two-component system, OmpR family, sensor histidine kinase TctE [K07649; EC 2.7.13.3]
* BUPH_00425: two-component system, OmpR family, response regulator TctD [K07774]
* BUPH_00461: winged helix family two component transcriptional regulator [K07774]
* BUPH_01130: winged helix family two component transcriptional regulator [K07774]
* BUPH_04173: cytochrome c oxidase assembly protein subunit 15 [K02259; EC 1.17.99.9]
* BUPH_03918: chromosomal replication initiator protein [K02313]
* BUPH_02056: phosphatidylglycerol lysyltransferase [K14205; EC 2.3.2.3]
* BUPH_00930: response regulator receiver protein [K14981]
* BUPH_01059: D-alanyl-D-alanine dipeptidase [K08641; EC 3.4.13.22]
* BUPH_01452: citrate lyase subunit beta [K01644; EC 4.1.3.34]
* BUPH_00534: triphosphoribosyl-dephospho-CoA synthase [K05966; EC 2.4.2.52]
* BUPH_02590: citrate carrier protein [K11616]
* BUPH_04759: two component LuxR family transcriptional regulator [K07684]
* BUPH_00759: LuxR family two component transcriptional regulator [K07684]
* BUPH_01383: two-component system, NarL family, capsular synthesis sensor histidine kinase RcsC [K07677; EC 2.7.13.3]
* BUPH_03669: two-component system, NarL family, captular synthesis response regulator RcsB [K07687]
* BUPH_04234: LuxR family transcriptional regulator [K07687]
* BUPH_08104: LuxR family two component transcriptional regulator [K07689]
* BUPH_04236: multi-sensor hybrid histidine kinase [K07679; EC 2.7.13.3]
* BUPH_01426: two-component system, NarL family, response regulator EvgA [K07690]
* BUPH_01444: two-component system, NarL family, response regulator, fimbrial Z protein, FimZ [K07688]
* BUPH_00023: beta-lactamase [K01467; EC 3.5.2.6]
* BUPH_05950: pilus assembly protein Flp/PilA [K02651]
* BUPH_05953: pilus assembly protein CpaB [K02279]
* BUPH_01918: pilus assembly protein CpaB [K02279]
* BUPH_01436: pilus assembly protein CpaB [K02279]
* BUPH_05954: pilus assembly protein CpaC [K02280]
* BUPH_01919: pilus assembly protein CpaC [K02280]
* BUPH_01434: hypothetical protein [K02280]
* BUPH_05956: pilus assembly protein CpaE [K02282]
* BUPH_01920: pilus assembly protein CpaE [K02282]
* BUPH_05957: pilus assembly protein CpaF [K02283; EC 7.4.2.8]
* BUPH_01921: pilus assembly protein CpaF [K02283; EC 7.4.2.8]
* BUPH_01433: pilus assembly protein CpaF [K02283; EC 7.4.2.8]
* BUPH_02417: type II secretion system protein E [K02283; EC 7.4.2.8]
* BUPH_05958: tight adherence protein B [K12510]
* BUPH_01922: tight adherence protein B [K12510]
* BUPH_01432: tight adherence protein B [K12510]
* BUPH_05959: tight adherence protein C [K12511]
* BUPH_01923: tight adherence protein C [K12511]
* BUPH_01431: tight adherence protein C [K12511]
* BUPH_01924: tetratricopeptide repeat-containing protein [K27079]
* BUPH_01926: hypothetical protein [K27080]
* BUPH_02736: [Protein-PII] uridylyltransferase [K00990; EC 2.7.7.59]
* BUPH_05329: nitrogen regulatory protein P-II 1 [K04751]
* BUPH_02895: two-component system, NtrC family, nitrogen regulation sensor histidine kinase GlnL [K07708; EC 2.7.13.3]
* BUPH_02894: two-component system, NtrC family, nitrogen regulation response regulator GlnG [K07712]
* BUPH_00621: glutamine synthetase [K01915; EC 6.3.1.2]
* BUPH_04746: glutamine synthetase [K01915; EC 6.3.1.2]
* BUPH_02896: glutamine synthetase [K01915; EC 6.3.1.2]
* BUPH_02127: glutamine synthetase [K01915; EC 6.3.1.2]
* BUPH_03962: multi-sensor signal transduction histidine kinase [K13598; EC 2.7.13.3]
* BUPH_03963: fis family two component transcriptional regulator [K13599]
* nifA (BUPH_08514): Nif-specific regulatory protein [K02584]
* BUPH_02202: acetyl-CoA C-acetyltransferase [K00626; EC 2.3.1.9]
* BUPH_04089: acetyl-CoA C-acetyltransferase [K00626; EC 2.3.1.9]
* BUPH_02481: acetyl-CoA C-acetyltransferase [K00626; EC 2.3.1.9]
* BUPH_02258: acetyl-CoA C-acetyltransferase [K00626; EC 2.3.1.9]
* BUPH_02263: acetyl-CoA C-acetyltransferase [K00626; EC 2.3.1.9]
* BUPH_01938: acetyl-CoA C-acetyltransferase [K00626; EC 2.3.1.9]
* BUPH_04140: two-component system, NtrC family, C4-dicarboxylate transport sensor histidine kinase DctB [K10125; EC 2.7.13.3]
* BUPH_02588: two-component system, NtrC family, C4-dicarboxylate transport sensor histidine kinase DctB [K10125; EC 2.7.13.3]
* BUPH_04141: two-component system, NtrC family, C4-dicarboxylate transport response regulator DctD [K10126]
* BUPH_02587: two-component system, NtrC family, C4-dicarboxylate transport response regulator DctD [K10126]
* BUPH_03560: aerobic C4-dicarboxylate transport protein [K11103]
* BUPH_05500: sodium:dicarboxylate symporter [K11103]
* BUPH_04139: aerobic C4-dicarboxylate transport protein [K11103]
* BUPH_01047: sodium:dicarboxylate symporter [K11103]
* BUPH_00301: RNA polymerase sigma-54 factor [K03092]
* BUPH_04209: RNA polymerase sigma-54 factor [K03092]
* BUPH_03464: type IV pilus assembly protein PilA [K02650]
* hoxK (BUPH_08459): Uptake hydrogenase small subunit [K06282; EC 1.12.99.6]
* BUPH_04710: hydrogenase large subunit [K06281; EC 1.12.99.6]
* BUPH_04711: Ni/Fe-hydrogenase 1 B-type cytochrome subunit [K03620]
* BUPH_00273: chemotaxis protein methyltransferase CheR [K00575; EC 2.1.1.80]
* BUPH_03765: chemotaxis protein methyltransferase CheR [K00575; EC 2.1.1.80]
* BUPH_01070: two-component system, chemotaxis family, CheB/CheR fusion protein [K13924; EC 2.1.1.80, 3.1.1.61]
* BUPH_08337: signal transduction histidine kinase [K13924; EC 2.1.1.80, 3.1.1.61]
* BUPH_00933: methyl-accepting chemotaxis protein [K03406]
* BUPH_01416: methyl-accepting chemotaxis sensory transducer [K03406]
* BUPH_05879: methyl-accepting chemotaxis protein [K03406]
* BUPH_01037: methyl-accepting chemotaxis protein [K03406]
* BUPH_01109: methyl-accepting chemotaxis protein [K03406]
* BUPH_06707: Methyl-accepting chemotaxis sensory transducer [K03406]
* BUPH_02705: methyl-accepting chemotaxis protein [K03406]
* BUPH_01995: methyl-accepting chemotaxis protein [K03406]
* BUPH_00669: methyl-accepting chemotaxis protein [K03406]
* BUPH_01600: Methyl-accepting chemotaxis protein [K03406]
* BUPH_01620: methyl-accepting chemotaxis protein [K03406]
* BUPH_02975: methyl-accepting chemotaxis protein [K03406]
* BUPH_03017: methyl-accepting chemotaxis protein [K03406]
* BUPH_01104: methyl-accepting chemotaxis protein I, serine sensor receptor [K03406]
* BUPH_04838: methyl-accepting chemotaxis protein I, serine sensor receptor [K05874]
* BUPH_03766: methyl-accepting chemotaxis sensory transducer [K05874]
* BUPH_04225: methyl-accepting chemotaxis sensory transducer [K05874]
* BUPH_01410: methyl-accepting chemotaxis protein II, aspartate sensor receptor [K05874]
* BUPH_01957: methyl-accepting chemotaxis sensory transducer [K05874]
* BUPH_05528: methyl-accepting chemotaxis sensory transducer [K05874]
* BUPH_02037: methyl-accepting chemotaxis protein I, serine sensor receptor [K05874]
* BUPH_01382: aerotaxis receptor [K03776]
* BUPH_03767: purine-binding protein chemotaxis protein CheW [K03408]
* BUPH_03768: two-component system, chemotaxis family, sensor kinase CheA [K03407; EC 2.7.13.3]
* BUPH_01352: two-component system, chemotaxis family, sensor kinase CheA [K03407; EC 2.7.13.3]
* BUPH_01355: two-component system, chemotaxis family, response regulator CheY [K03413]
* BUPH_03762: two-component system, chemotaxis family, response regulator CheY [K03413]
* BUPH_03769: two-component system, chemotaxis family, response regulator CheY [K03413]
* BUPH_01068: two-component system, chemotaxis family, response regulator CheB [K03412; EC 3.1.1.61, 3.5.1.44]
* BUPH_00272: two-component system, chemotaxis family, response regulator CheB [K03412; EC 3.1.1.61, 3.5.1.44]
* BUPH_03763: two-component system, chemotaxis family, response regulator CheB [K03412; EC 3.1.1.61, 3.5.1.44]
* BUPH_01770: two-component system, chemotaxis family, response regulator CheV [K03415]
* BUPH_01074: multi-sensor hybrid histidine kinase [K10916; EC 2.7.13.3, 3.1.3.-]
* BUPH_06050: pyrogallol hydroxytransferase [K08358]
* BUPH_05297: glutamate/aspartate transport system ATP-binding protein [K10004; EC 7.4.2.1]
* BUPH_03531: glutamate/aspartate transport system ATP-binding protein [K10004; EC 7.4.2.1]
* BUPH_05296: glutamate/aspartate transport system permease protein [K10002]
* BUPH_03532: glutamate/aspartate transport system permease protein GltK [K10002]
* BUPH_05295: glutamate/aspartate transport system permease protein [K10003]
* BUPH_08172: glutamate/aspartate transport system permease protein GltJ [K10003]
* BUPH_05294: glutamate/aspartate transport system substrate-binding protein [K10001]
* BUPH_03534: glutamate/aspartate transport system substrate-binding protein [K10001]
* BUPH_01310: Crp/Fnr family transcriptional regulator [K10914]
* BUPH_00321: DSF synthase [K13816]
* BUPH_00348: glutaminase [K01425; EC 3.5.1.2]
* BUPH_03987: two-component system, sensor histidine kinase RegB [K15011; EC 2.7.13.3]
* BUPH_03988: two-component system, response regulator RegA [K15012]
* BUPH_06273: ubiquinol-cytochrome c reductase iron-sulfur subunit [K00411; EC 7.1.1.8]
* BUPH_06272: ubiquinol-cytochrome c reductase cytochrome b subunit [K00412]
* BUPH_06271: ubiquinol-cytochrome c reductase cytochrome c1 subunit [K00413]
* BUPH_04042: cytochrome c class I [K08738]
* BUPH_05438: cytochrome c class I [K08738]
* BUPH_01548: cytochrome c552 [K08738]
* BUPH_05706: cytochrome d ubiquinol oxidase subunit I [K00425; EC 7.1.1.7]
* BUPH_06171: cytochrome d ubiquinol oxidase subunit I [K00425; EC 7.1.1.7]
* BUPH_05707: cytochrome d ubiquinol oxidase subunit II [K00426; EC 7.1.1.7]
* BUPH_06172: cytochrome d ubiquinol oxidase subunit II [K00426; EC 7.1.1.7]
* BUPH_03216: outer membrane channel protein TolC [K12340]
* BUPH_01944: response regulator receiver sensor signal transduction histidine kinase [K19622]
* epsA (BUPH_08352): EPS I polysaccharide export outer membrane protein epsA [K01991]
* BUPH_00117: polysaccharide export outer membrane protein [K01991]
* BUPH_02172: polysaccharide export outer membrane protein [K01991]
* BUPH_04406: polysaccharide export outer membrane protein [K01991]
* BUPH_02398: polysaccharide export outer membrane protein [K01991]
* BUPH_08247: low molecular weight protein-tyrosine-phosphatase [K25307; EC 3.1.3.48]
* BUPH_02173: protein-tyrosine phosphatase [K25307; EC 3.1.3.48]
* BUPH_00116: protein-tyrosine phosphatase [K25307; EC 3.1.3.48]
* BUPH_02869: protein-tyrosine phosphatase [K25307; EC 3.1.3.48]
* BUPH_04581: protein-tyrosine kinase [K16692; EC 2.7.10.3]
* BUPH_00115: protein-tyrosine kinase [K16692; EC 2.7.10.3]
* BUPH_04407: exopolysaccharide transport protein family [K16692; EC 2.7.10.3]
* BUPH_02171: non-specific protein-tyrosine kinase [K16692; EC 2.7.10.3]
* BUPH_02399: non-specific protein-tyrosine kinase [K16692; EC 2.7.10.3]
* BUPH_05645: capsular exopolysaccharide family [K16692; EC 2.7.10.3]
* BUPH_01780: UDP-N-acetylglucosamine 2-epimerase [K01791; EC 5.1.3.14]
* BUPH_06134: integral membrane sensor hybrid histidine kinase [K20974; EC 2.7.13.3]
* BUPH_03750: negative regulator of flagellin synthesis FlgM [K02398]
